L-lysine biosynthesis via DAP pathway in Baudoinia panamericana UAMH 10762

Class: Amino-acid biosynthesis. Proteins placed by automatic annotation (unreviewed entries).

Sub-pathway: (S)-tetrahydrodipicolinate from L-aspartate
Step 2 of 4: aspartate-semialdehyde dehydrogenase (EC 1.2.1.11). Genes: BAUCODRAFT_86008 (M2NF32)
  L-aspartate 4-semialdehyde + phosphate + NADP(+) = 4-phospho-L-aspartate + NADPH + H(+) [RHEA:24284]
